L-arginine biosynthesis in Hydrocarboniphaga daqingensis

Class: Amino-acid biosynthesis. Proteins placed by automatic annotation (unreviewed entries).

Sub-pathway: N(2)-acetyl-L-ornithine from L-glutamate
Step 1 of 4: amino-acid N-acetyltransferase (EC 2.3.1.1). Genes: argA (SAMN04488068_2685, A0A1M5QL81)
  L-glutamate + acetyl-CoA = N-acetyl-L-glutamate + CoA + H(+) [RHEA:24292]
Step 1 of 4: amino-acid N-acetyltransferase (EC 2.3.1.1); glutamate N-acetyltransferase (EC 2.3.1.35). Genes: argJ (SAMN04488068_1234, A0A1M5M406)
  L-glutamate + acetyl-CoA = N-acetyl-L-glutamate + CoA + H(+) [RHEA:24292]
  N(2)-acetyl-L-ornithine + L-glutamate = N-acetyl-L-glutamate + L-ornithine [RHEA:15349]
Step 2 of 4: acetylglutamate kinase (EC 2.7.2.8). Genes: argB (SAMN04488068_1390, A0A1M5MQB5)
  N-acetyl-L-glutamate + ATP = N-acetyl-L-glutamyl 5-phosphate + ADP [RHEA:14629]
Step 3 of 4: N-acetyl-gamma-glutamyl-phosphate reductase (EC 1.2.1.38). Genes: argC (SAMN04488068_1352, A0A1M5MN30)
  N-acetyl-L-glutamate 5-semialdehyde + phosphate + NADP(+) = N-acetyl-L-glutamyl 5-phosphate + NADPH + H(+) [RHEA:21588]
Step 4 of 4: acetylornithine transaminase (EC 2.6.1.11). Genes: argD (SAMN04488068_3047, A0A1M5RDY7)
  N(2)-acetyl-L-ornithine + 2-oxoglutarate = N-acetyl-L-glutamate 5-semialdehyde + L-glutamate [RHEA:18049]

Sub-pathway: carbamoyl phosphate from bicarbonate
Step 1 of 1: carbamoyl-phosphate synthase (glutamine-hydrolyzing) (EC 6.3.5.5). Genes: carA (SAMN04488068_2415, A0A1M5PZA8)
  hydrogencarbonate + L-glutamine + 2 ATP + H2O = carbamoyl phosphate + L-glutamate + 2 ADP + phosphate + 2 H(+) [RHEA:18633]
  L-glutamine + H2O = L-glutamate + NH4(+) [RHEA:15889]
Step 1 of 1: carbamoyl-phosphate synthase (glutamine-hydrolyzing) (EC 6.3.5.5); carbamoyl-phosphate synthase (ammonia) (EC 6.3.4.16). Genes: carB (SAMN04488068_2413, A0A1M5PZ71)
  hydrogencarbonate + L-glutamine + 2 ATP + H2O = carbamoyl phosphate + L-glutamate + 2 ADP + phosphate + 2 H(+) [RHEA:18633]
  hydrogencarbonate + NH4(+) + 2 ATP = carbamoyl phosphate + 2 ADP + phosphate + 2 H(+) [RHEA:18029]

Sub-pathway: L-arginine from L-ornithine and carbamoyl phosphate
Step 2 of 3: argininosuccinate synthase (EC 6.3.4.5). Genes: argG (SAMN04488068_1901, A0A1M5NWN9)
  L-citrulline + L-aspartate + ATP = 2-(N(omega)-L-arginino)succinate + AMP + diphosphate + H(+) [RHEA:10932]
Step 3 of 3: argininosuccinate lyase (EC 4.3.2.1). Genes: argH (SAMN04488068_0961, A0A1M5LLT7)
  2-(N(omega)-L-arginino)succinate = fumarate + L-arginine [RHEA:24020]
